1,4-dihydroxy-2-naphthoate biosynthesis in Mycolicibacterium austroafricanum

Class: Quinol/quinone metabolism. Proteins placed by automatic annotation (unreviewed entries).

Sub-pathway: 1,4-dihydroxy-2-naphthoate from chorismate
Step 2 of 7: 2-succinyl-5-enolpyruvyl-6-hydroxy-3-cyclohexene-1-carboxylic-acid synthase (EC 2.2.1.9). Genes: menD (AELLOGFF_00852, A0A5S9Q069)
  isochorismate + 2-oxoglutarate + H(+) = 5-enolpyruvoyl-6-hydroxy-2-succinyl-cyclohex-3-ene-1-carboxylate + CO2 [RHEA:25593]
Step 4 of 7: o-succinylbenzoate synthase (EC 4.2.1.113). Genes: menC_1 (AELLOGFF_00847, A0A5S9PZV9)
  (1R,6R)-6-hydroxy-2-succinyl-cyclohexa-2,4-diene-1-carboxylate = 2-succinylbenzoate + H2O [RHEA:10196]
Step 6 of 7: 1,4-dihydroxy-2-naphthoyl-CoA synthase (EC 4.1.3.36). Genes: menB_1 (AELLOGFF_00818, A0A5S9PZ81)
  2-succinylbenzoyl-CoA + H(+) = 1,4-dihydroxy-2-naphthoyl-CoA + H2O [RHEA:26562]
